Organism: Elizabethkingia occulta. Proteins placed by automatic annotation (unreviewed entries).

Sub-pathway: 1,4-dihydroxy-2-naphthoate from chorismate
Step 2 of 7: 2-succinyl-5-enolpyruvyl-6-hydroxy-3-cyclohexene-1-carboxylic-acid synthase (EC 2.2.1.9). Genes: menD (BAZ10_04975, A0A1T3MG83)
  isochorismate + 2-oxoglutarate + H(+) = 5-enolpyruvoyl-6-hydroxy-2-succinyl-cyclohex-3-ene-1-carboxylate + CO2 [RHEA:25593]
Step 6 of 7: 1,4-dihydroxy-2-naphthoyl-CoA synthase (EC 4.1.3.36). Genes: menB (BAZ10_08450, A0A1T3MB91)
  2-succinylbenzoyl-CoA + H(+) = 1,4-dihydroxy-2-naphthoyl-CoA + H2O [RHEA:26562]

Pathway: 1,4-dihydroxy-2-naphthoate biosynthesis (quinol/quinone metabolism) in Elizabethkingia occulta.
